# Phytohormone action > signalling peptides > NCRP (non-cysteine-rich-peptide) category > CIF-peptide activity > TWS-precursor polypeptide (TWS1)

Organism: Glycine max
Source: MapMan bin assignment (MapMan store resource 533)

Genes assigned to this bin (2):
- LOC100527002 (TWS1-like protein)
- LOC100527200 (uncharacterized LOC100527200)

Identifier: 11.10.1.4.1
Parent bin: Phytohormone action > signalling peptides > NCRP (non-cysteine-rich-peptide) category > CIF-peptide activity
